KBase model GCF_000496595.1, a genome-scale metabolic model of Candidatus Liberibacter americanus str. Sao Paulo: subsystems with one or two reactions
The model file names no subsystems; reactions are grouped by the subsystem or pathway that their identifiers have in BiGG, VMH, KEGG or MetaCyc, so a group may be only a fragment of its pathway.

Oxidative Phosphorylation
1. succinate dehyrdogenase (rxn10126_c0)
   FADH2 + Ubiquinone-8 → FAD + H+ + Ubiquinol-8  (cytosol)
   Genes: (LAM_RS03775 and LAM_RS03770) or LAM_RS03785 or LAM_RS03780
2. cytochrome oxidase bd (menaquinol-8: 2 protons) (rxn10806_c0)
   0.5 O2 [cytosol] + 2 H+ [cytosol] + Menaquinol 8 [cytosol] → H2O [cytosol] + 2 H+ [extracellular space] + Menaquinone 8 [cytosol]
   Genes: LAM_RS00520 or LAM_RS00510 or LAM_RS03785 or LAM_RS00505 or LAM_RS00515

(aminomethyl)phosphonate degradation
1. diphosphate phosphohydrolase (rxn00001_c0), EC 3.6.1.1
   H2O + PPi → 2 Phosphate + H+  (cytosol)
   Genes: LAM_RS04455

Polycyclic aromatic hydrocarbon degradation
1. 1-hydroxy-2-naphthoate,NADH:oxygen oxidoreductase (2-hydroxylating, decarboxylating) (rxn03906_c0), EC 1.14.13.1, 1.14.13.135
   NADH + O2 + 2 H+ + 1-Hydroxy-2-naphthoate → H2O + NAD + CO2 + 1,2-Naphthalenediol  (cytosol)
   Genes: LAM_RS04770

Transport, Vacuolar
1. H2Ot5 (rxn05319_c0)
   H2O [cytosol] → H2O [extracellular space]
2. GLUt2 (rxn05297_c0)
   L-Glutamate [extracellular space] + H+ [extracellular space] ⇌ L-Glutamate [cytosol] + H+ [cytosol]
   Genes: LAM_RS03835

Inositol phosphate metabolism
1. 1D-myo-Inositol 1-phosphate phosphohydrolase (rxn00881_c0), EC 3.1.3.25
   H2O + Inositol 1-phosphate → Phosphate + L-Inositol  (cytosol)
   Genes: LAM_RS02190
2. 1D-myo-Inositol 4-phosphate phosphohydrolase (rxn00882_c0), EC 3.1.3.25
   H2O + Inositol 4-phosphate → Phosphate + L-Inositol  (cytosol)
   Genes: LAM_RS02190

Purine and Pyrimidine Biosynthesis
1. dihydroorotic acid (menaquinone-8) (rxn08336_c0), EC 1.3.3.1
   S-Dihydroorotate + Menaquinone 8 → Orotate + Menaquinol 8  (cytosol)
   Genes: LAM_RS00310

superpathway of phospholipid biosynthesis I (bacteria)
1. acyl-CoA:sn-glycerol-3-phosphate 1-O-acyltransferase (rxn10204_c0), EC 2.3.1.15
   Glycerol-3-phosphate + strcoa → CoA + 1-octadecanoyl-sn-glycerol 3-phosphate  (cytosol)
   Genes: LAM_RS01870 and LAM_RS02020

Carbon fixation in photosynthetic organisms
1. Sedoheptulose 1,7-bisphosphate D-glyceraldehyde-3-phosphate-lyase (rxn01334_c0), EC 4.1.2.-, 4.1.2.13
   Sedoheptulose 1,7-bisphosphate ⇌ Glycerone-phosphate + D-Erythrose4-phosphate  (cytosol)
   Genes: LAM_RS00095
2. D-Fructose 6-phosphate:D-glyceraldehyde-3-phosphate glycolaldehyde transferase (rxn00785_c0), EC 2.2.1.1
   D-fructose-6-phosphate + Glyceraldehyde3-phosphate ⇌ D-Xylulose5-phosphate + D-Erythrose4-phosphate  (cytosol)
   Genes: LAM_RS00110

Peptidoglycan Metabolism
1. Undecaprenyl-diphospho-N-acetylmuramoyl-(N-acetylglucosamine)- (rxn03406_c0), EC 6.3.1.2
   ATP + NH3 + Undecaprenyl-diphospho-N-acetylmuramoyl-(N-acetylglucosamine)-L-alanyl-D-glutamyl-L-lysyl-D-alanyl-D-alanine → ADP + Phosphate + H+ + Undecaprenyl-diphospho-N-acetylmuramoyl-(N-acetylglucosamine)-L-alanyl-D-glutaminyl-L-lysyl-D-alanyl-D-alanine  (cytosol)
   Genes: LAM_RS04425

Synthesis and degradation of ketone bodies
1. acetyl-CoA:acetoacetyl-CoA C-acetyltransferase (thioester-hydrolysing, carboxymethyl-forming) (rxn01454_c0), EC 2.3.3.10, 4.1.3.5
   H2O + Acetyl-CoA + Acetoacetyl-CoA → CoA + H+ + HMG-CoA  (cytosol)
   Genes: LAM_RS03540

Transport, Outer Membrane Porin
1. FE3t4 (rxn05292_c0)
   fe3 [extracellular space] → fe3 [cytosol]
   Genes: LAM_RS02485

superoxide radicals degradation
1. Superoxide:superoxide oxidoreductase (rxn00206_c0), EC 1.15.1.1
   2 H+ + 2 O2- → O2 + H2O2  (cytosol)
   Genes: LAM_RS02035

superpathway of chorismate metabolism
1. GTP 7,8-8,9-dihydrolase (rxn00299_c0), EC 3.5.4.16
   H2O + GTP → Formate + H+ + 7,8-Dihydroneopterin 3'-triphosphate  (cytosol)
   Genes: LAM_RS02540
2. 1,4-dihydroxy-2-naphthoate octaprenyltransferase (rxn08333_c0), EC 2.5.1.74
   1-4-Dihydroxy-2-naphthoate + Farnesylfarnesylgeraniol → CO2 + PPi + 2-Demethylmenaquinol 8  (cytosol)

Lysine degradation
1. 6-Amino-2-oxohexanoate cyclation (rxn02916_c0)
   2-Oxo-6-aminocaproate → H2O + H+ + delta1-Piperideine-2-carboxylate  (cytosol)
2. L-Lysine 2,3-aminomutase (rxn00321_c0), EC 5.4.3.2
   L-Lysine ⇌ L-beta-Lysine  (cytosol)
   Genes: LAM_RS03485

Methane metabolism
1. ATP:D-fructose-6-phosphate 1-phosphotransferase (rxn00545_c0), EC 2.7.1.11
   ATP + D-fructose-6-phosphate → ADP + H+ + D-fructose-1,6-bisphosphate  (cytosol)
2. D-fructose-1,6-bisphosphate D-glyceraldehyde-3-phosphate-lyase (glycerone-phosphate-forming) (rxn00786_c0), EC 4.1.2.13
   D-fructose-1,6-bisphosphate ⇌ Glycerone-phosphate + Glyceraldehyde3-phosphate  (cytosol)
   Genes: LAM_RS00095

Nitrogen metabolism
1. carbonate hydro-lyase (carbon-dioxide-forming) (rxn00102_c0), EC 4.2.1.1
   H+ + H2CO3 ⇌ H2O + CO2  (cytosol)
   Genes: LAM_RS00145

Citric Acid Cycle
1. fumarate reductase (rxn08527_c0), EC 1.3.99.1
   Fumarate + Menaquinol 8 ⇌ Succinate + Menaquinone 8  (cytosol)
   Genes: LAM_RS03775 or (LAM_RS03785 and LAM_RS03780) or (LAM_RS03775 and LAM_RS03770)
2. fumarate reductase (rxn08528_c0), EC 1.3.99.1
   Fumarate + 2-Demethylmenaquinol 8 ⇌ Succinate + 2-Demethylmenaquinone 8  (cytosol)
   Genes: LAM_RS03775 or (LAM_RS03785 and LAM_RS03780) or (LAM_RS03775 and LAM_RS03770)

Dioxin degradation
1. salicylate,NADH:oxygen oxidoreductase (1-hydroxylating, decarboxylating) (rxn00589_c0), EC 1.14.13.1
   NADH + O2 + 2 H+ + SALC → H2O + NAD + CO2 + Catechol  (cytosol)
   Genes: LAM_RS04770

Oxidoreduction of electron transfer metabolites
1. NADH dehydrogenase (ubiquinone-8 & 3.5 protons) (rxn10122_c0), EC 1.6.5.3
   NADH [cytosol] + 4.5 H+ [cytosol] + Ubiquinone-8 [cytosol] ⇌ NAD [cytosol] + 3.5 H+ [extracellular space] + Ubiquinol-8 [cytosol]
   Genes: LAM_RS02765 and LAM_RS02800 and LAM_RS02760 and LAM_RS02785 and LAM_RS02815 and LAM_RS02795 and LAM_RS02805 and LAM_RS02780 and LAM_RS02820 and LAM_RS02810 and LAM_RS02755 and LAM_RS02790 and LAM_RS02775 and LAM_RS02770

rubber biosynthesis
1. Farnesyl diphosphate:Isopentenyl diphosphate farnesyl cistransferase (rxn03843_c0), EC 2.5.1.-
   Isopentenyldiphosphate + Farnesyldiphosphate → PPi + H+ + trans,trans,cis-Geranylgeranyl diphosphate  (cytosol)
   Genes: LAM_RS00915

heterolactic fermentation
1. rxn11040 (rxn11040_c0), EC 1.1.1.343, 1.1.1.44
   NAD + 6-Phospho-D-gluconate ⇌ NADH + CO2 + D-Ribulose5-phosphate  (cytosol)
   Genes: LAM_RS01160

ATP biosynthesis
1. F(1)-ATPase (rxn10042_c0), EC 3.6.3.14, 7.1.2.2
   ADP [cytosol] + Phosphate [cytosol] + 4 H+ [extracellular space] ⇌ H2O [cytosol] + ATP [cytosol] + 3 H+ [cytosol]
   Genes: LAM_RS05075 and LAM_RS05080 and LAM_RS05065 and LAM_RS05070 and LAM_RS05060

Pyruvate metabolism
1. (S)-Malate:NADP+ oxidoreductase(oxaloacetate-decarboxylating) (rxn00161_c0), EC 1.1.1.40
   NADP + L-Malate ⇌ NADPH + CO2 + Pyruvate  (cytosol)
   Genes: LAM_RS02285
2. (R)-S-Lactoylglutathione hydrolase (rxn01274_c0), EC 3.1.2.6
   H2O + (R)-S-Lactoylglutathione → GSH + H+ + D-Lactate  (cytosol)
   Genes: LAM_RS04885

aerobic respiration I (cytochrome c)
1. fumarate reductase complex (i.e. FRD, involved in anaerobic respiration, repressed in aerobic respiration) (rxn09272_c0), EC 1.3.5.1, 1.3.99.1
   Succinate + Ubiquinone-8 ⇌ Fumarate + Ubiquinol-8  (cytosol)
   Genes: LAM_RS03775 or (LAM_RS03785 and LAM_RS03780) or (LAM_RS03775 and LAM_RS03770)

Carbon fixation pathways in prokaryotes
1. Succinate:(acceptor) oxidoreductase (rxn00288_c0), EC 1.3.99.1
   Fumarate + FADH2 → FAD + Succinate + H+  (cytosol)
   Genes: LAM_RS03785 or LAM_RS03780 or (LAM_RS03775 and LAM_RS03770)

superpathway of cytosolic glycolysis (plants), pyruvate dehydrogenase and TCA cycle
1. 2-Oxoglutarate dehydrogenase complex (rxn08094_c0), EC 1.2.1.M9, 1.2.4.2, 1.8.1.4
   NAD + CoA + 2-Oxoglutarate ⇌ NADH + CO2 + Succinyl-CoA  (cytosol)
   Genes: LAM_RS03740 or LAM_RS03730 or LAM_RS03735

Nucleotide Metabolism
1. adenylate kinase (Inorganic triphosphate) (rxn10052_c0)
   AMP + Triphosphate ⇌ ADP + PPi  (cytosol)
   Genes: LAM_RS04490

superpathway of histidine, purine, and pyrimidine biosynthesis
1. (S)-dihydroorotate:quinone oxidoreductase (rxn08335_c0), EC 1.3.3.1, 1.3.5.2
   S-Dihydroorotate + Ubiquinone-8 → Orotate + Ubiquinol-8  (cytosol)
   Genes: LAM_RS00310

pentose phosphate pathway (oxidative branch) I
1. D-glucose-6-phosphate:NADP+ 1-oxidoreductase (rxn00604_c0), EC 1.1.1.363, 1.1.1.49
   NADP + D-glucose-6-phosphate ⇌ NADPH + H+ + 6-phospho-D-glucono-1-5-lactone  (cytosol)
   Genes: LAM_RS01990

sedoheptulose bisphosphate bypass
1. ATP:Sedoheptulose 7-phosphate 1-phosphotransferase (rxn01343_c0), EC 2.7.1.11
   ATP + Sedoheptulose7-phosphate → ADP + H+ + Sedoheptulose 1,7-bisphosphate  (cytosol)

Valine, leucine and isoleucine biosynthesis
1. acetyl-CoA:3-methyl-2-oxobutanoate C-acetyltransferase (thioester-hydrolysing, carboxymethyl-forming) (rxn00902_c0), EC 2.3.3.13, 4.1.3.12
   H2O + Acetyl-CoA + 3-Methyl-2-oxobutanoate → CoA + H+ + 2-Isopropylmalate  (cytosol)
2. (R)-2,3-Dihydroxy-3-methylpentanoate hydro-lyase (rxn03437_c0), EC 4.2.1.9
   2,3-Dihydroxy-3-methylvalerate → H2O + 3MOP  (cytosol)

Fatty Acid Degradation
1. Acetyl-CoA:acetyl-CoA C-acetyltransferase (rxn00178_c0), EC 2.3.1.9
   2 Acetyl-CoA → CoA + Acetoacetyl-CoA  (cytosol)

Valine, leucine, and isoleucine metabolism
1. acyl-CoA dehydrogenase (isovaleryl-CoA) (rxn13659_c0), EC 1.3.99.10
   NADH + H+ + Dimethylacryloyl-CoA → NAD + Isovaleryl-CoA  (cytosol)
2. 3-isopropylmalate dehydrogenase (rxn13022_c0)
   NAD + 2-Isopropylmalate → NADH + CO2 + 4MOP  (cytosol)

Fatty acid synthesis
1. Fatty acid biosynthesis (n-C18:0) (rxn10954_c0)
   16 NADPH + 15 H+ + Acetoacetyl-ACP + 7 Malonyl-acyl-carrierprotein- → 8 H2O + 16 NADP + 7 CO2 + 7 ACP + Octadecanoyl-ACP  (cytosol)

Aminobenzoate degradation
1. (S)-2-Hydroxy-2-(4-hydroxyphenyl)acetate:oxygen 1-oxidoreductase (rxn01934_c0), EC 1.1.3.19
   CO2 + H2O2 + p-Hydroxybenzaldehyde → O2 + H+ + (S)-4-Hydroxymandelate  (cytosol)

Phenylalanine metabolism
1. L-Phenylalanine:2-oxoglutarate aminotransferase (rxn00493_c0), EC 2.6.1.1, 2.6.1.5, 2.6.1.57
   L-Glutamate + Phenylpyruvate → 2-Oxoglutarate + L-Phenylalanine  (cytosol)

Channel-type facilitator
1. potassium transport out via proton antiport (rxn05596_c0), EC 2.A.37.-.-
   H+ [cytosol] + K+ [extracellular space] → H+ [extracellular space] + K+ [cytosol]

Teichoic acid biosynthesis
1. trans-hexaprenyltranstransferase (rxn03891_c0), EC 2.5.1.-, 2.5.1.30
   Isopentenyldiphosphate + all-trans-Hexaprenyl diphosphate → PPi + H+ + all-trans-Heptaprenyl diphosphate  (cytosol)

long-chain fatty acid activation
1. acyl-coenzyme A ligase (rxn05736_c0), EC 6.2.1.3
   ATP + CoA + Myristic acid → PPi + AMP + H+ + Myristoyl-CoA  (cytosol)

Benzoate degradation
1. 4-hydroxybenzoate,NADH:oxygen oxidoreductase (3-hydroxylating) (rxn00960_c0), EC 1.14.13.33
   H2O + NAD + Protocatechuate → NADH + O2 + H+ + 4-Hydroxybenzoate  (cytosol)

Biosynthesis of vancomycin group antibiotics
1. 4-hydroxyphenylpyruvate:oxygen oxidoreductase (decarboxylating) (rxn11674_c0), EC 1.13.11.46
   CO2 + (S)-4-Hydroxymandelate → O2 + p-hydroxyphenylpyruvate  (cytosol)

Lipid A-core biosynthesis (E. coli K-12)
1. heptosyltransferase I (LPS core synthesis) (rxn08710_c0), EC 2.4.-.-
   3 H+ + kdo2-lipid a + ADP-L-glycero-D-manno-heptose → ADP + heptosyl-kdo2-lipidA  (cytosol)
2. heptosyltransferase II (LPS core synthesis) (rxn08711_c0), EC 2.-.-.-
   ADP-L-glycero-D-manno-heptose + heptosyl-kdo2-lipidA → ADP + heptosyl-heptosyl-kdo2-lipidA  (cytosol)

Chloroalkane and chloroalkene degradation
1. Formaldehyde:NAD+ oxidoreductase (rxn00429_c0), EC 1.2.1.46
   NADH + Formate + 2 H+ → H2O + NAD + Formaldehyde  (cytosol)

L-isoleucine degradation I
1. (S)-3-methyl-2-oxopentanoate:NAD+ 2-oxidoreductase (CoA-methylbutanoylating) (rxn02269_c0), EC 1.2.1.-, 1.2.1.25
   NAD + CoA + 3MOP → NADH + CO2 + 2-Methylbutyryl-CoA  (cytosol)

beta-Alanine metabolism
1. L-aspartate 1-carboxy-lyase (beta-alanine-forming) (rxn00346_c0), EC 4.1.1.11, 4.1.1.15
   L-Aspartate + H+ → CO2 + beta-Alanine  (cytosol)
2. (R)-Pantoate:beta-alanine ligase (AMP-forming) (rxn01791_c0), EC 6.3.2.1
   ATP + beta-Alanine + Pantoate → PPi + AMP + 2 H+ + PAN  (cytosol)

Caffeine metabolism
1. rxn07757 (rxn07757_c0), EC 1.13.12.-
   H2O + NAD + Formaldehyde + XAN → NADH + O2 + H+ + 3-Methylxanthine  (cytosol)
2. rxn07764 (rxn07764_c0), EC 1.13.12.-
   H2O + NADP + Formaldehyde + 3-Methylxanthine → NADPH + O2 + H+ + Theophylline  (cytosol)

L-lysine biosynthesis I
1. L-Aspartate-4-semialdehyde hydro-lyase (adding pyruvate and cyclizing) (rxn01644_c0), EC 4.2.1.52
   Pyruvate + L-Aspartate4-semialdehyde → 2 H2O + H+ + Dihydrodipicolinate  (cytosol)

superpathway of branched chain amino acid biosynthesis
1. ketol-acid reductoisomerase (2-Acetolactate) (rxn08764_c0), EC 1.1.1.86
   NADPH + H+ + 2-Aceto-2-hydroxybutanoate → NADP + 2,3-Dihydroxy-3-methylvalerate  (cytosol)

Threonine and Lysine Metabolism
1. diaminopimelate dehydrogenase (rxn10484_c0)
   NADPH + NH3 + 2 H+ + tetrahydrodipicolinate → NADP + meso-2,6-Diaminopimelate  (cytosol)

Glycerolipid metabolism
1. ATP:glycerol 3-phosphotransferase (rxn00615_c0), EC 2.7.1.30
   ATP + Glycerol → ADP + H+ + Glycerol-3-phosphate  (cytosol)

Lipids
1. b-ketoacyl synthetase (n-C14:0) (rxn05744_c0)
   12 NADPH + Acetyl-CoA + 17 H+ + 6 Malonyl-CoA → 5 H2O + 12 NADP + 7 CoA + 6 CO2 + Myristic acid  (cytosol)

Transport, extracellular
1. calcium transport in/out via proton antiporter (rxn05514_c0), EC 2.A.19.-.-
   Ca2+ [extracellular space] + H+ [cytosol] → Ca2+ [cytosol] + H+ [extracellular space]

superpathway of (Kdo)2-lipid A biosynthesis
1. D-arabinose-5-phosphate aldose-ketose-isomerase (rxn01117_c0), EC 5.3.1.13
   D-Ribulose5-phosphate → D-Arabinose5-phosphate  (cytosol)